Arginine and proline metabolism in Aureimonas frigidaquae JCM 14755
Subsystem of EMBL GEMs Aureimonas frigidaquae JCM 14755, a genome-scale metabolic model of Aureimonas frigidaquae JCM 14755. It holds 30 reactions and 37 genes.
The model file names no subsystems; reactions are grouped by the subsystem or pathway that their identifiers have in BiGG, VMH, KEGG or MetaCyc, so a group may be only a fragment of its pathway.

1. Acetylornithine deacetylase, EC 3.5.1.16
   N2-Acetyl-L-ornithine + H2O => Acetate + Ornithine  (cytosol)
   Genes: WP_062229411.1

2. Ornithine carbamoyltransferase, EC 2.1.3.3
   Carbamoyl phosphate + Ornithine <=> L-Citrulline + H+ + Phosphate  (cytosol)
   Genes: WP_062227421.1

3. Argininosuccinate synthase, EC 6.3.4.5
   L-Aspartate + ATP + L-Citrulline => AMP + N(omega)-(L-Arginino)succinate + H+ + Diphosphate  (cytosol)
   Genes: WP_062226888.1

4. Argininosuccinate lyase, EC 4.3.2.1
   N(omega)-(L-Arginino)succinate <=> L-Arginine + Fumarate  (cytosol)
   Genes: WP_062226068.1 or WP_062227084.1

5. L Arginine pyruvate transaminase, EC 2.6.1.84
   L-Arginine + Pyruvate <=> L-Alanine + 2-Oxoarginine  (cytosol)
   Genes: WP_062226063.1

6. Oxoarginine decarboxylase, EC 4.1.1.75
   H+ + 2-Oxoarginine => CO2 + 4-Guanidinobutanal  (cytosol)

7. 4 Guanidinobutanoate, EC 1.2.1.54
   H2O + NAD+ + 4-Guanidinobutanal => 2 H+ + NADH + 4 Guanidinobutanoate  (cytosol)
   Genes: WP_062228904.1

8. 4-Guanidinobutanoate amidinohydrolase, EC 3.5.3.7
   H2O + 4 Guanidinobutanoate => 4-Aminobutanoate + Urea  (cytosol)
   Genes: WP_062226744.1

9. 4-aminobutyrate transaminase, EC 2.6.1.19
   4-Aminobutanoate + 2-Oxoglutarate => L-Glutamate + Succinic semialdehyde  (cytosol)
   Genes: WP_062227420.1 or WP_062228826.1

10. N-acetylglutamate synthase, EC 2.3.1.1
   Acetyl-CoA + L-Glutamate => N-Acetyl-L-glutamate + CoA + H+  (cytosol)
   Genes: WP_062226797.1

11. Acetylglutamate kinase, EC 2.7.2.8
   N-Acetyl-L-glutamate + ATP => N-Acetyl-L-glutamyl 5-phosphate + ADP  (cytosol)
   Genes: WP_062227338.1

12. N-acetyl-g-glutamyl-phosphate reductase, EC 1.2.1.38
   N-Acetyl-L-glutamate 5-semialdehyde + NADP+ + Phosphate <=> N-Acetyl-L-glutamyl 5-phosphate + H+ + NADPH  (cytosol)
   Genes: WP_062226398.1

13. Acetylornithine transaminase, EC 2.6.1.11
   N2-Acetyl-L-ornithine + 2-Oxoglutarate <=> N-Acetyl-L-glutamate 5-semialdehyde + L-Glutamate  (cytosol)
   Genes: WP_062227420.1

14. N-acetylornithine deacetylase
   N-Acetyl-L-glutamate 5-semialdehyde + H2O => Acetate + L-Glutamate 5-semialdehyde  (cytosol)
   Genes: WP_062229411.1

15. L-glutamate 5-semialdehyde dehydratase (spontaneous)
   L-Glutamate 5-semialdehyde => 1-Pyrroline-5-carboxylate + H+ + H2O  (cytosol)
   Genes: none (spontaneous)

16. 1-pyrroline-5-carboxylate dehydrogenase, EC 1.5.1.12
   1-Pyrroline-5-carboxylate + 2 H2O + NAD+ => L-Glutamate + H+ + NADH  (cytosol)
   Genes: WP_062226351.1

17. Glutamate 5-kinase, EC 2.7.2.11
   ATP + L-Glutamate => ADP + L-Glutamate 5-phosphate  (cytosol)
   Genes: WP_062226947.1

18. Glutamate-5-semialdehyde dehydrogenase, EC 1.2.1.41
   L-Glutamate 5-phosphate + H+ + NADPH => L-Glutamate 5-semialdehyde + NADP+ + Phosphate  (cytosol)
   Genes: WP_083507715.1

19. Pyrroline-5-carboxylate reductase, EC 1.5.1.2
   1-Pyrroline-5-carboxylate + 2 H+ + NADPH => NADP+ + L-Proline  (cytosol)
   Genes: WP_062229357.1

20. Proline dehydrogenase, EC 1.5.99.8
   FAD + L-Proline => 1-Pyrroline-5-carboxylate + FADH2 + H+  (cytosol)
   Genes: WP_062226351.1

21. Gamma-hydroxybutyrate dehydrogenase (NADH), EC 1.1.1.61
   H+ + NADH + Succinic semialdehyde <=> Gamma-hydroxybutyrate + NAD+  (cytosol)
   Genes: WP_062227888.1

22. Succinate-semialdehyde dehydrogenase (NAD), EC 1.2.1.24
   H2O + NAD+ + Succinic semialdehyde => 2 H+ + NADH + Succinate  (cytosol)
   Genes: WP_062225764.1 or WP_062226715.1 or WP_062226770.1 or WP_062228757.1

23. Succinate-semialdehyde dehydrogenase (NADP), EC 1.2.1.79
   H2O + NADP+ + Succinic semialdehyde => 2 H+ + NADPH + Succinate  (cytosol)
   Genes: WP_062225764.1 or WP_062226262.1 or WP_062226338.1 or WP_062226770.1 or WP_062228757.1 or WP_062228922.1

24. Ornithine cyclodeaminase, EC 4.3.1.12
   Ornithine => Ammonium + L-Proline  (cytosol)
   Genes: WP_062226610.1 or WP_062226970.1 or WP_083507795.1

25. Ornithine Decarboxylase, EC 4.1.1.17
   H+ + Ornithine => CO2 + Putrescine  (cytosol)
   Genes: WP_062227250.1 or WP_062227881.1

26. Putrescine Transaminase, EC 2.6.1.82
   2-Oxoglutarate + Putrescine => 4-Aminobutanal + L-Glutamate  (cytosol)

27. Aminobutyraldehyde dehydrogenase, EC 1.2.1.3
   4-Aminobutanal + H2O + NAD+ => 4-Aminobutanoate + 2 H+ + NADH  (cytosol)
   Genes: WP_062229185.1

28. Agmatinase, EC 3.5.3.11
   Agmatine + H2O => Putrescine + Urea  (cytosol)
   Genes: WP_062226397.1

29. Aminopeptidase (pro-gly)
   H2O + L-Prolinylglycine => Glycine + L-Proline  (cytosol)
   Genes: WP_062226216.1 or WP_062228602.1 or WP_062228988.1

30. Carbamoyl-phosphate synthase (glutamine-hydrolysing), EC 6.3.5.5
   2 ATP + L-Glutamine + H2O + Bicarbonate => 2 ADP + Carbamoyl phosphate + L-Glutamate + 2 H+ + Phosphate  (cytosol)
   Genes: WP_062226997.1 or WP_062226998.1 or (WP_062226997.1 and WP_062226998.1)